Glycine, serine and threonine metabolism - Candidatus Johnevansia muelleri
KEGG pathway eme00260
Organism: Candidatus Johnevansia muelleri (Prokaryotes > Bacteria > other Gammaproteobacteria > Johnevansia)
Genes are placed on KEGG's reference pathway by orthology. The organism may not use every step.
Class: Metabolism > Amino acid metabolism

[Threonine biosynthesis, aspartate => homoserine => threonine (module M00018, complete in this genome)]
1. L-Aspartate => 4-Phospho-L-aspartate. ATP + L-Aspartate <=> ADP + 4-Phospho-L-aspartate (R00480, EC 2.7.2.4). Catalysed by aspartate kinase: lysC (CEM_207).
2. 4-Phospho-L-aspartate => L-Aspartate 4-semialdehyde. L-Aspartate 4-semialdehyde + Orthophosphate + NADP+ <=> 4-Phospho-L-aspartate + NADPH + H+ (R02291, EC 1.2.1.11). Catalysed by aspartate-semialdehyde dehydrogenase: asd (CEM_186).
3. L-Aspartate 4-semialdehyde <=> L-Homoserine. L-Homoserine + NAD+ <=> L-Aspartate 4-semialdehyde + NADH + H+ (R01773, EC 1.1.1.3). Catalysed by homoserine dehydrogenase: hom (CEM_025). Alternatively: L-Homoserine + NADP+ <=> L-Aspartate 4-semialdehyde + NADPH + H+ (R01775, EC 1.1.1.3). Catalysed by homoserine dehydrogenase: hom.
4. L-Homoserine => O-Phospho-L-homoserine. ATP + L-Homoserine <=> ADP + O-Phospho-L-homoserine (R01771, EC 2.7.1.39). Catalysed by homoserine kinase type II: thrB (CEM_065).
5. O-Phospho-L-homoserine => L-Threonine. O-Phospho-L-homoserine + H2O <=> L-Threonine + Orthophosphate (R01466, EC 4.2.3.1). Catalysed by threonine synthase: thrC (CEM_026).

[Further reactions]
- Glycine <=> L-Serine. 5,10-Methylenetetrahydrofolate + Glycine + H2O <=> Tetrahydrofolate + L-Serine (R00945, EC 2.1.2.1). Catalysed by glycine hydroxymethyltransferase: glyA (CEM_365).
- Dihydrolipoylprotein => Lipoylprotein. Dihydrolipoylprotein + NAD+ <=> Lipoylprotein + NADH + H+ (R03815, EC 1.8.1.4). Catalysed by dihydrolipoyl dehydrogenase: lpd (CEM_129).
- L-Serine => L-Tryptophan. L-Serine + Indoleglycerol phosphate <=> L-Tryptophan + D-Glyceraldehyde 3-phosphate + H2O (R02722, EC 4.2.1.20). Catalysed by tryptophan synthase alpha chain: trpA (CEM_044); tryptophan synthase beta chain: trpB (CEM_043).

[Modules complete in this genome]
- Threonine biosynthesis, aspartate => homoserine => threonine (M00018)
